A KEGG organism pathway
Organism: Clostridium manihotivorum (Prokaryotes > Bacteria > Clostridia > Clostridium)
The steps and any description are KEGG's general ones. This genome's genes are matched to them by orthology.

## Reaction sequence 1 (genes listed for only part of it)
1) GTP => Formamidopyrimidine nucleoside triphosphate. GTP + H2O <=> Formamidopyrimidine nucleoside triphosphate (R00428, EC 3.5.4.16). Catalysed by GTP cyclohydrolase IA: folE (C1I91_05090), folE (C1I91_21755).
2) Formamidopyrimidine nucleoside triphosphate => 2,5-Diaminopyrimidine nucleoside triphosphate. Formamidopyrimidine nucleoside triphosphate + H2O <=> 2,5-Diaminopyrimidine nucleoside triphosphate + Formate (R05046, EC 3.5.4.16). Catalysed by GTP cyclohydrolase IA: folE.
3) 2,5-Diaminopyrimidine nucleoside triphosphate <=> 2,5-Diamino-6-(5'-triphosphoryl-3',4'-trihydroxy-2'-oxopentyl)-amino-4-oxopyrimidine (R05048, EC 3.5.4.16). Catalysed by GTP cyclohydrolase IA: folE.
4) 2,5-Diamino-6-(5'-triphosphoryl-3',4'-trihydroxy-2'-oxopentyl)-amino-4-oxopyrimidine => 7,8-Dihydroneopterin 3'-triphosphate. 7,8-Dihydroneopterin 3'-triphosphate + H2O <=> 2,5-Diamino-6-(5'-triphosphoryl-3',4'-trihydroxy-2'-oxopentyl)-amino-4-oxopyrimidine (R04639, EC 3.5.4.16). Catalysed by GTP cyclohydrolase IA: folE.
5) 7,8-Dihydroneopterin 3'-triphosphate => Dihydroneopterin phosphate. Reaction R04638. No gene is listed for this step.
6) Dihydroneopterin phosphate => 7,8-Dihydroneopterin. Reaction R04621. No gene is listed for this step.
7) 7,8-Dihydroneopterin => 6-(Hydroxymethyl)-7,8-dihydropterin. 7,8-Dihydroneopterin <=> Glycolaldehyde + 6-(Hydroxymethyl)-7,8-dihydropterin (R03504, EC 4.1.2.25). Catalysed by dihydroneopterin aldolase / 2-amino-4-hydroxy-6-hydroxymethyldihydropteridine diphosphokinase: C1I91_21740.
8) 6-(Hydroxymethyl)-7,8-dihydropterin => 6-Hydroxymethyl-7,8-dihydropterin diphosphate. ATP + 6-(Hydroxymethyl)-7,8-dihydropterin <=> AMP + 6-Hydroxymethyl-7,8-dihydropterin diphosphate (R03503, EC 2.7.6.3). Catalysed by dihydroneopterin aldolase / 2-amino-4-hydroxy-6-hydroxymethyldihydropteridine diphosphokinase: C1I91_21740.
9) From the product of step 7: 6-(Hydroxymethyl)-7,8-dihydropterin => Dihydropteroate. 6-(Hydroxymethyl)-7,8-dihydropterin + 4-Aminobenzoate <=> Dihydropteroate + H2O (R03066, EC 2.5.1.15). Catalysed by dihydropteroate synthase: folP (C1I91_21745).
10) From the product of step 8: 6-Hydroxymethyl-7,8-dihydropterin diphosphate => Dihydropteroate. 6-Hydroxymethyl-7,8-dihydropterin diphosphate + 4-Aminobenzoate <=> Diphosphate + Dihydropteroate (R03067, EC 2.5.1.15). Catalysed by dihydropteroate synthase: folP.
11) Dihydropteroate => Dihydrofolate. ATP + Dihydropteroate + L-Glutamate <=> ADP + Orthophosphate + Dihydrofolate (R02237, EC 6.3.2.12, 6.3.2.17). Catalysed by dihydrofolate synthase / folylpolyglutamate synthase: C1I91_09940.
12) Dihydrofolate <=> Tetrahydrofolate. Tetrahydrofolate + NAD+ <=> Dihydrofolate + NADH + H+ (R00936, EC 1.5.1.3). Catalysed by dihydrofolate reductase: C1I91_00445. Alternatively: Tetrahydrofolate + NADP+ <=> Dihydrofolate + NADPH + H+ (R00939, EC 1.5.1.3). Catalysed by dihydrofolate reductase: C1I91_00445.

## Reaction sequence 2 (genes listed for only part of it)
1) GTP => Formamidopyrimidine nucleoside triphosphate. Reaction R00428 (folE), as in step 1 of reaction sequence 1.
2) Formamidopyrimidine nucleoside triphosphate => 2,5-Diaminopyrimidine nucleoside triphosphate. Reaction R05046 (folE), as in step 2 of reaction sequence 1.
3) 2,5-Diaminopyrimidine nucleoside triphosphate => 2,5-Diamino-6-(5'-triphosphoryl-3',4'-trihydroxy-2'-oxopentyl)-amino-4-oxopyrimidine. Reaction R05048 (folE), as in step 3 of reaction sequence 1.
4) 2,5-Diamino-6-(5'-triphosphoryl-3',4'-trihydroxy-2'-oxopentyl)-amino-4-oxopyrimidine => 7,8-Dihydroneopterin 3'-triphosphate. Reaction R04639 (folE), as in step 4 of reaction sequence 1.
5) 7,8-Dihydroneopterin 3'-triphosphate => 6-Carboxy-5,6,7,8-tetrahydropterin. 7,8-Dihydroneopterin 3'-triphosphate + H2O <=> 6-Carboxy-5,6,7,8-tetrahydropterin + Acetaldehyde + Triphosphate (R09959, EC 4.1.2.50). Catalysed by 6-pyruvoyltetrahydropterin/6-carboxytetrahydropterin synthase: queD (C1I91_05100).
6) 6-Carboxy-5,6,7,8-tetrahydropterin => 7-Carboxy-7-carbaguanine. 6-Carboxy-5,6,7,8-tetrahydropterin <=> 7-Carboxy-7-carbaguanine + Ammonia (R10002, EC 4.3.99.3). Catalysed by 7-carboxy-7-deazaguanine synthase: C1I91_05095.
7) 7-Carboxy-7-carbaguanine => 7-Cyano-7-carbaguanine. 2 ATP + Ammonia + 7-Carboxy-7-carbaguanine <=> 2 AMP + 2 Diphosphate + 7-Cyano-7-carbaguanine (R09978, EC 6.3.4.20). Catalysed by 7-cyano-7-deazaguanine synthase: queC (C1I91_05085).
8) 7-Cyano-7-carbaguanine => 7-Aminomethyl-7-carbaguanine. Reaction R07605. No gene is listed for this step.

## Reaction sequence 3 (genes listed for only part of it)
1) GTP => (8S)-3',8-Cyclo-7,8-dihydroguanosine 5'-triphosphate. GTP + S-Adenosyl-L-methionine + Reduced acceptor <=> (8S)-3',8-Cyclo-7,8-dihydroguanosine 5'-triphosphate + 5'-Deoxyadenosine + L-Methionine + Acceptor (R09394, EC 4.1.99.22). Catalysed by GTP 3',8-cyclase: moaA (C1I91_17645).
2) (8S)-3',8-Cyclo-7,8-dihydroguanosine 5'-triphosphate => Precursor Z. (8S)-3',8-Cyclo-7,8-dihydroguanosine 5'-triphosphate + H2O <=> Precursor Z + Diphosphate (R11372, EC 4.6.1.17). Catalysed by cyclic pyranopterin monophosphate synthase: moaC (C1I91_17640).
3) Precursor Z => Molybdopterin. Reaction R09395. No gene is listed for this step.
4) Molybdopterin => Adenylated molybdopterin. ATP + Molybdopterin <=> Diphosphate + Adenylated molybdopterin (R09726, EC 2.7.7.75). Catalysed by molybdopterin adenylyltransferase: C1I91_17685.
5) Adenylated molybdopterin => Molybdoenzyme molybdenum cofactor. Adenylated molybdopterin + Molybdate <=> Molybdoenzyme molybdenum cofactor + AMP + H2O (R09735, EC 2.10.1.1). Catalysed by molybdopterin molybdotransferase: C1I91_17670.

## Further reactions
- GTP => 2,5-Diamino-6-(5-phospho-D-ribosylamino)pyrimidin-4(3H)-one. GTP + 4 H2O <=> Formate + 2,5-Diamino-6-(5-phospho-D-ribosylamino)pyrimidin-4(3H)-one + 2 Orthophosphate (R00425, EC 3.5.4.25). Catalysed by 3,4-dihydroxy 2-butanone 4-phosphate synthase / GTP cyclohydrolase II: ribA (C1I91_03910).
- 7,8-Dihydroneopterin 3'-triphosphate => 6-Pyruvoyltetrahydropterin. 7,8-Dihydroneopterin 3'-triphosphate <=> 6-Pyruvoyltetrahydropterin + Triphosphate (R04286, EC 4.2.3.12). Catalysed by 6-pyruvoyltetrahydropterin/6-carboxytetrahydropterin synthase: queD.
- Dihydrofolate <=> Folate. Dihydrofolate + NAD+ <=> Folate + NADH + H+ (R02235, EC 1.5.1.3). Catalysed by dihydrofolate reductase: C1I91_00445.
- Folate => Tetrahydrofolate. Tetrahydrofolate + 2 NAD+ <=> Folate + 2 NADH + 2 H+ (R00937, EC 1.5.1.3). Catalysed by dihydrofolate reductase: C1I91_00445.
- Tetrahydrofolate <=> THF-L-glutamate. ATP + Tetrahydrofolate + L-Glutamate <=> ADP + Orthophosphate + THF-L-glutamate (R00942, EC 6.3.2.17). Catalysed by dihydrofolate synthase / folylpolyglutamate synthase: C1I91_09940.
- Folate => Tetrahydrofolate. Tetrahydrofolate + 2 NADP+ <=> Folate + 2 NADPH + 2 H+ (R00940, EC 1.5.1.3). Catalysed by dihydrofolate reductase: C1I91_00445.
- Dihydrofolate <=> Folate. Dihydrofolate + NADP+ <=> Folate + NADPH + H+ (R02236, EC 1.5.1.3). Catalysed by dihydrofolate reductase: C1I91_00445.
- 7,8-Dihydrobiopterin => Tetrahydrobiopterin. Tetrahydrobiopterin + NADP+ <=> 7,8-Dihydrobiopterin + NADPH + H+ (R11765, EC 1.5.1.3). Catalysed by dihydrofolate reductase: C1I91_00445.
- Molybdoenzyme molybdenum cofactor => Guanylyl molybdenum cofactor. Molybdoenzyme molybdenum cofactor + GTP <=> Guanylyl molybdenum cofactor + Diphosphate (R11581, EC 2.7.7.77). Catalysed by molybdenum cofactor guanylyltransferase: C1I91_17650.
- THF-polyglutamate <=> THF-polyglutamate. ATP + THF-polyglutamate(n) + L-Glutamate <=> ADP + Orthophosphate + THF-polyglutamate(n+1) (R04241, EC 6.3.2.17). Catalysed by dihydrofolate synthase / folylpolyglutamate synthase: C1I91_09940.

The pathway described above: Folate biosynthesis - Clostridium manihotivorum
KEGG pathway cmah00790
Class: Metabolism > Metabolism of cofactors and vitamins
